Peptidyl-diphthamide biosynthesis in Melipona quadrifasciata

Class: Protein modification. Proteins placed by automatic annotation (unreviewed entries).

Member: diphthine--ammonia ligase (EC 6.3.1.14). Genes: WN51_05730 (A0A0N0U6H4)
  diphthine-[translation elongation factor 2] + NH4(+) + ATP = diphthamide-[translation elongation factor 2] + AMP + diphosphate + H(+) [RHEA:19753]
Member: 2-(3-amino-3-carboxypropyl)histidine synthase (EC 2.5.1.108). Genes: WN51_09677 (A0A0M9A504)
  L-histidyl-[translation elongation factor 2] + S-adenosyl-L-methionine = 2-[(3S)-amino-3-carboxypropyl]-L-histidyl-[translation elongation factor 2] + S-methyl-5'-thioadenosine + H(+) [RHEA:36783]
Member: diphthine methyl ester synthase (EC 2.1.1.314). Genes: WN51_14251 (A0A0M9A1J4)
  2-[(3S)-amino-3-carboxypropyl]-L-histidyl-[translation elongation factor 2] + 4 S-adenosyl-L-methionine = diphthine methyl ester-[translation elongation factor 2] + 4 S-adenosyl-L-homocysteine + 3 H(+) [RHEA:42652]
Other members. Genes: WN51_03443 (A0A0M9ABI2)
